Organism: Petunia axillaris
Source: MapMan bin assignment (PLAZA 5.0)

Genes assigned to this bin (6):
Peaxi162Scf00141g00812, Peaxi162Scf00088g00819, Peaxi162Scf00062g00107, Peaxi162Scf00839g00012, Peaxi162Scf00020g00726, Peaxi162Scf00454g00326

MapMan bin: Solute transport > carrier-mediated transport > MFS superfamily > phosphate transporter (PHT4)
Identifier: 24.2.2.7
Parent bin: Solute transport > carrier-mediated transport > MFS superfamily
